Organism: Xenopus tropicalis

Receptors in cell-cell communication lists:
cd200r1: listed by ConnectomeDB2025; inferred from the human pair; PMID 22020332, 23602662, 23691022

Ligand: p3h1